Myo-inositol degradation into acetyl-CoA in Niallia circulans

Class: Polyol metabolism. Proteins placed by automatic annotation (unreviewed entries).

Sub-pathway: acetyl-CoA from myo-inositol
Step 1 of 7: inositol 2-dehydrogenase (EC 1.1.1.18); D-chiro-inositol 1-dehydrogenase (EC 1.1.1.369). Genes: iolG (ABW02_08175, A0A0J1ILU3)
  myo-inositol + NAD(+) = scyllo-inosose + NADH + H(+) [RHEA:16949]
  1D-chiro-inositol + NAD(+) = scyllo-inosine + NADH + H(+) [RHEA:25832]
Step 2 of 7: myo-inosose-2 dehydratase (EC 4.2.1.44). Genes: iolE (ABW02_08165, A0A0J1ILV0)
  scyllo-inosose = 3D-3,5/4-trihydroxycyclohexane-1,2-dione + H2O [RHEA:14065]
Step 3 of 7: 3D-(3,5/4)-trihydroxycyclohexane-1,2-dione acylhydrolase (decyclizing) (EC 3.7.1.22). Genes: iolD (ABW02_08160, A0A0J1ILV7)
  3D-3,5/4-trihydroxycyclohexane-1,2-dione + H2O = 5-deoxy-D-glucuronate + H(+) [RHEA:25836]
Step 4 of 7: 5-deoxy-glucuronate isomerase (EC 5.3.1.30). Genes: iolB (ABW02_08150, A0A0J1ILT9)
  5-deoxy-D-glucuronate = 5-dehydro-2-deoxy-D-gluconate [RHEA:25840]
Step 5 of 7: 5-dehydro-2-deoxygluconokinase (EC 2.7.1.92). Genes: iolC (ABW02_08155, A0A0J1LDF0)
  5-dehydro-2-deoxy-D-gluconate + ATP = 6-phospho-5-dehydro-2-deoxy-D-gluconate + ADP + H(+) [RHEA:13497]
Step 7 of 7: methylmalonate-semialdehyde dehydrogenase (CoA acylating) (EC 1.2.1.27). Genes: iolA (ABW02_08145, A0A0J1IM19)
  3-oxopropanoate + NAD(+) + CoA + H2O = hydrogencarbonate + acetyl-CoA + NADH + H(+) [RHEA:76615]
  2-methyl-3-oxopropanoate + NAD(+) + CoA + H2O = propanoyl-CoA + hydrogencarbonate + NADH + H(+) [RHEA:20804]
